Organism: Effusibacillus dendaii. Proteins placed by automatic annotation (unreviewed entries).

Sub-pathway: L-histidine from 5-phospho-alpha-D-ribose 1-diphosphate
Step 1 of 9: ATP phosphoribosyltransferase (EC 2.4.2.17). Genes: hisG (skT53_29180, A0A7I8DCL4)
  1-(5-phospho-beta-D-ribosyl)-ATP + diphosphate = 5-phospho-alpha-D-ribose 1-diphosphate + ATP [RHEA:18473]
Step 3 of 9: phosphoribosyl-AMP cyclohydrolase (EC 3.5.4.19); phosphoribosyl-ATP diphosphatase (EC 3.6.1.31). Genes: hisI (skT53_29240, A0A7I8DG49)
  1-(5-phospho-beta-D-ribosyl)-5'-AMP + H2O = 1-(5-phospho-beta-D-ribosyl)-5-[(5-phospho-beta-D-ribosylamino)methylideneamino]imidazole-4-carboxamide [RHEA:20049]
  1-(5-phospho-beta-D-ribosyl)-ATP + H2O = 1-(5-phospho-beta-D-ribosyl)-5'-AMP + diphosphate + H(+) [RHEA:22828]
Step 4 of 9: 1-(5-phosphoribosyl)-5-[(5-phosphoribosylamino)methylideneamino]imidazole-4-carboxamide isomerase (EC 5.3.1.16). Genes: hisA (skT53_29220, A0A7I8DD40)
  1-(5-phospho-beta-D-ribosyl)-5-[(5-phospho-beta-D-ribosylamino)methylideneamino]imidazole-4-carboxamide = 5-[(5-phospho-1-deoxy-D-ribulos-1-ylimino)methylamino]-1-(5-phospho-beta-D-ribosyl)imidazole-4-carboxamide [RHEA:15469]
Step 5 of 9: imidazole glycerol-phosphate synthase (EC 4.3.2.10). Genes: hisF (skT53_29230, A0A7I8DCN6)
  5-[(5-phospho-1-deoxy-D-ribulos-1-ylimino)methylamino]-1-(5-phospho-beta-D-ribosyl)imidazole-4-carboxamide + L-glutamine = D-erythro-1-(imidazol-4-yl)glycerol 3-phosphate + 5-amino-1-(5-phospho-beta-D-ribosyl)imidazole-4-carboxamide + L-glutamate + H(+) [RHEA:24793]
Step 5 of 9: imidazole glycerol-phosphate synthase (EC 4.3.2.10); glutaminase (EC 3.5.1.2). Genes: hisH (skT53_29210, A0A7I8DGE9)
  5-[(5-phospho-1-deoxy-D-ribulos-1-ylimino)methylamino]-1-(5-phospho-beta-D-ribosyl)imidazole-4-carboxamide + L-glutamine = D-erythro-1-(imidazol-4-yl)glycerol 3-phosphate + 5-amino-1-(5-phospho-beta-D-ribosyl)imidazole-4-carboxamide + L-glutamate + H(+) [RHEA:24793]
  L-glutamine + H2O = L-glutamate + NH4(+) [RHEA:15889]
Step 6 of 9: imidazoleglycerol-phosphate dehydratase (EC 4.2.1.19). Genes: hisB (skT53_29200, A0A7I8DCV6)
  D-erythro-1-(imidazol-4-yl)glycerol 3-phosphate = 3-(imidazol-4-yl)-2-oxopropyl phosphate + H2O [RHEA:11040]
Step 7 of 9: histidinol-phosphate transaminase (EC 2.6.1.9). Genes: hisC (skT53_34570, A0A7I8DGJ8)
  L-histidinol phosphate + 2-oxoglutarate = 3-(imidazol-4-yl)-2-oxopropyl phosphate + L-glutamate [RHEA:23744]
Step 9 of 9: histidinol dehydrogenase (EC 1.1.1.23). Genes: hisD (skT53_29190, A0A7I8DCV7)
  L-histidinol + 2 NAD(+) + H2O = L-histidine + 2 NADH + 3 H(+) [RHEA:20641]

Not placed at a step:
Other members. Genes: hisZ (skT53_29170, A0A7I8DF59)

Pathway: L-histidine biosynthesis (amino-acid biosynthesis) in Effusibacillus dendaii.
